Entner-Doudoroff pathway in Pantoea ananatis LMG 20103

Genome GCF_000025405.2 (Gammaproteobacteria); 1 of 1 orthologous groups present.

- Eda, 2-keto-3-deoxy-6-phosphogluconate aldolase (COG0800; EC 4.1.2.14): PANA_RS11125 (WP_015700167.1, 212 aa)
  2-dehydro-3-deoxy-6-phospho-D-gluconate = D-glyceraldehyde 3-phosphate + pyruvate
